AGORA2 Yersinia pseudotuberculosis IP 31758: Thiamine metabolism
Organism: Yersinia pseudotuberculosis IP 31758
14 reactions and 22 genes.

1. 4-amino-5-hydroxymethyl-2-methylpyrimidine synthetase (AHMMPS)
   5-amino-1-(5-phospho-D-ribosyl)imidazole + H2O => 4-Amino-5-hydroxymethyl-2-methylpyrimidine + glycolaldehyde + 0.5 O2 + phosphate  (cytosol)
   Genes: YPSIP31758_RS20645

2. hydroxymethylpyrimidine kinase (ATP) (HMPK1), EC 2.7.1.49
   4-Amino-5-hydroxymethyl-2-methylpyrimidine + ATP => 4-Amino-2-methyl-5-phosphomethylpyrimidine + ADP + H+  (cytosol)
   Genes: YPSIP31758_RS07395

3. phosphomethylpyrimidine kinase (PMPK), EC 2.7.4.7
   4-Amino-2-methyl-5-phosphomethylpyrimidine + ATP => 2-Methyl-4-amino-5-hydroxymethylpyrimidine diphosphate + ADP  (cytosol)
   Genes: 349747.9.1515_18.peg

4. thiamine-phosphate diphosphorylase (TMPPP), EC 2.5.1.3
   2-Methyl-4-amino-5-hydroxymethylpyrimidine diphosphate + 4-Methyl-5-(2-phosphoethyl)-thiazole + H+ => Diphosphate + Thiamin monophosphate  (cytosol)
   Genes: YPSIP31758_RS20650

5. thiamine-phosphate kinase (TMPK), EC 2.7.4.16
   ATP + Thiamin monophosphate => ADP + Thiamine diphosphate  (cytosol)
   Genes: YPSIP31758_RS16915 or WP_012105577.1

6. Thiamine-phosphate diphosphorylase (TMPPP_1)
   2-Methyl-4-amino-5-hydroxymethylpyrimidine diphosphate + 4-Methyl-5-[2-(phosphonooxy)ethyl]-1,3-thiazole-2-carboxylate + 2 H+ <=> CO2 + Diphosphate + Thiamin monophosphate  (cytosol)
   Genes: 349747.9.4392_5.peg

7. 4-amino-2-methyl-5-phosphomethylpyrimidine synthetase (AMPMS2)
   5-amino-1-(5-phospho-D-ribosyl)imidazole + H2O + NAD+ => 4-Amino-2-methyl-5-phosphomethylpyrimidine + 2 Formate + 3 H+ + NADH  (cytosol)

8. 4-amino-2-methyl-5-phosphomethylpyrimidine synthetase (AMPMS3)
   5-amino-1-(5-phospho-D-ribosyl)imidazole + S-Adenosyl-L-methionine => 4-Amino-2-methyl-5-phosphomethylpyrimidine + carbon monoxide + 5-Deoxyadenosine + Formate + 2 H+ + L-methionine  (cytosol)
   Genes: 349747.9.4391_16.peg

9. tRNA uracil 4-sulfurtransferase (THII)
   Adenylyl-[ThiS protein] + S-sulfanylcysteine-[IscS protein] + NADPH <=> AMP + HS-[IscS protein] + NADP+ + Thiocarboxy-[ThiS protein]  (cytosol)
   Genes: 349747.9.3584_15.peg

10. Thiazole synthase (DXYTST)
   1-deoxy-D-xylulose 5-phosphate + Iminoglycine + Thiocarboxy-[ThiS protein] <=> 2-[(2R,5Z)-2-Carboxy-4-methylthiazol-5(2H)-ylidene]ethyl phosphate + 2 H2O + H+ + [ThiS protein]  (cytosol)
   Genes: 349747.9.4395.peg

11. thiazole phosphate synthesis (THZPSN)
   ATP + L-cysteine + 1-deoxy-D-xylulose 5-phosphate + L-tyrosine => 4-Hydroxy-benzyl alcohol + 4-Methyl-5-(2-phosphoethyl)-thiazole + L-alanine + AMP + CO2 + H2O + H+ + Diphosphate  (cytosol)
   Genes: YPSIP31758_RS20665 and YPSIP31758_RS20655 and (YPSIP31758_RS20660 or WP_002217275.1) and unknown gene and (WP_012105028.1 or YPSIP31758_RS11320) and unknown gene

12. thiamine kinase (TMK), EC 2.7.1.89
   ATP + Thiamin => ADP + H+ + Thiamin monophosphate  (cytosol)
   Genes: (YPSIP31758_RS09300 or thiK) or WP_011191923.1

13. thiaminase (TMN), EC 3.5.99.2
   H2O + Thiamin => 4-Amino-5-hydroxymethyl-2-methylpyrimidine + 4-Methyl-5-(2-hydroxyethyl)-thiazole + H+  (cytosol)
   Genes: WP_012105502.1 or YPSIP31758_RS15835

14. hydroxyethylthiazole kinase (HETZK), EC 2.7.1.50
   4-Methyl-5-(2-hydroxyethyl)-thiazole + ATP => 4-Methyl-5-(2-phosphoethyl)-thiazole + ADP + H+  (cytosol)
   Genes: WP_012104589.1

Genes: YPSIP31758_RS20645, 349747.9.4391_16.peg, 349747.9.4395.peg, WP_012104589.1, YPSIP31758_RS07395, 349747.9.1515_18.peg, 349747.9.3584_15.peg, YPSIP31758_RS20665, YPSIP31758_RS20655, YPSIP31758_RS20660, WP_002217275.1, WP_012105028.1, YPSIP31758_RS11320, YPSIP31758_RS09300, thiK, WP_011191923.1, WP_012105502.1, YPSIP31758_RS15835, YPSIP31758_RS16915, WP_012105577.1, YPSIP31758_RS20650, 349747.9.4392_5.peg